One subsystem of EMBL GEMs Lactobacillus brantae DSM 23927, a genome-scale metabolic model of Lactobacillus brantae DSM 23927: 52 reactions and 38 genes.
The model file names no subsystems; reactions are grouped by the subsystem or pathway that their identifiers have in BiGG, VMH, KEGG or MetaCyc, so a group may be only a fragment of its pathway.

1. S-Propane-1,2-diol facilitated transport
   (S)-Propane-1,2-diol [extracellular space] ⇌ (S)-Propane-1,2-diol [cytosol]

2. 5-dehydro-D-gluconate reductase, EC 1.1.1.69
   5-Dehydro-D-gluconate + H+ + NADPH ⇌ D-Gluconate + NADP+  (cytosol)
   Genes: WP_057894401.1

3. Gluconokinase, EC 2.7.1.12
   ATP + D-Gluconate → 6-Phospho-D-gluconate + ADP + H+  (cytosol)
   Genes: WP_057894734.1

4. N-acetylmuramate 6-phosphate hydrolase, EC 4.2.1.126
   N-acetylmuramate 6-phosphate + H2O → N-Acetyl-D-glucosamine 6-phosphate + D-Lactate  (cytosol)
   Genes: WP_057894839.1

5. N-acetylglucosamine-6-phosphate deacetylase, EC 3.5.1.25
   N-Acetyl-D-glucosamine 6-phosphate + H2O → Acetate + D-Glucosamine 6-phosphate  (cytosol)
   Genes: WP_057894116.1

6. Glucosamine-6-phosphate deaminase, EC 3.5.99.6
   D-Glucosamine 6-phosphate + H2O → D-Fructose 6-phosphate + Ammonium  (cytosol)
   Genes: WP_057894652.1

7. D-fructose 6-phosphate phosphatase
   D-Fructose 6-phosphate + H2O → D-Fructose + Phosphate  (cytosol)
   Genes: WP_057895084.1

8. Hexokinase (D-fructose:ATP), EC 2.7.1.4
   ATP + D-Fructose → ADP + D-Fructose 6-phosphate + H+  (cytosol)

9. Mannose-6-phosphate isomerase, EC 5.3.1.8
   D-Mannose 6-phosphate ⇌ D-Fructose 6-phosphate  (cytosol)
   Genes: WP_057893961.1

10. Xylose isomerase, EC 5.3.1.5
   D-Glucose ⇌ D-Fructose  (cytosol)

11. N-acetylmannosamine 6-phosphate epimerase, EC 5.1.3.9
   N-Acetyl-D-mannosamine 6-phosphate ⇌ N-Acetyl-D-glucosamine 6-phosphate  (cytosol)
   Genes: WP_057894421.1

12. N-acetyl-D-mannosamine kinase, EC 2.7.1.60
   N-Acetyl-D-mannosamine + ATP → N-Acetyl-D-mannosamine 6-phosphate + ADP + H+  (cytosol)
   Genes: WP_057893391.1

13. L-fucose isomerase, EC 5.3.1.3
   D Arabinose ⇌ D-Ribulose  (cytosol)
   Genes: WP_057894914.1

14. L-arabinose isomerase, EC 5.3.1.4
   L-Arabinose ⇌ L-Ribulose  (cytosol)

15. L-ribulokinase (L-ribulose), EC 2.7.1.16
   ATP + L-Ribulose → ADP + H+ + L-Ribulose 5-phosphate  (cytosol)

16. L-ribulose-phosphate 4-epimerase, EC 5.1.3.4
   L-Ribulose 5-phosphate ⇌ D-Xylulose 5-phosphate  (cytosol)
   Genes: WP_057894828.1

17. Deoxyribokinase, EC 2.7.1.15
   ATP + Deoxyribose → 2-Deoxy-D-ribose 5-phosphate + ADP + H+  (cytosol)
   Genes: WP_057894957.1

18. Deoxyribose-phosphate aldolase, EC 4.1.2.4
   2-Deoxy-D-ribose 5-phosphate → Acetaldehyde + Glyceraldehyde 3-phosphate  (cytosol)
   Genes: WP_057895116.1

19. Tagatose-bisphosphate aldolase, EC 4.1.2.40
   D-Tagatose 1,6-biphosphate ⇌ Dihydroxyacetone phosphate + Glyceraldehyde 3-phosphate  (cytosol)
   Genes: WP_057894710.1

20. Glycerol-3-phosphate dehydrogenase (NADP), EC 1.1.1.94
   Glycerol 3-phosphate + NADP+ ⇌ Dihydroxyacetone phosphate + H+ + NADPH  (cytosol)
   Genes: WP_057893393.1

21. Phosphopentomutase 2 (deoxyribose), EC 5.4.2.7
   2-Deoxy-D-ribose 1-phosphate ⇌ 2-Deoxy-D-ribose 5-phosphate  (cytosol)
   Genes: WP_057895115.1

22. Fatty acid oxidation (Butanoyl-CoA )
   Butanoyl-CoA + FAD + H2O + NAD+ → Acetoacetyl-CoA + FADH2 + H+ + NADH  (cytosol)

23. Beta-fructofuranosidase, EC 3.2.1.26
   H2O + Sucrose 6-phosphate → D-Fructose + D-Glucose 6-phosphate  (cytosol)
   Genes: WP_057894630.1

24. Phosphoglucomutase, EC 5.4.2.5
   D-Glucose 1-phosphate ⇌ D-Glucose 6-phosphate  (cytosol)
   Genes: WP_057893444.1 or WP_057893928.1

25. Alpha,alpha-trehalose-phosphate synthase (UDP-forming), EC 2.4.1.15
   D-Glucose 6-phosphate + UDPglucose → H+ + Alpha,alpha'-Trehalose 6-phosphate + UDP  (cytosol)

26. Trehalose-6-phosphate hydrolase, EC 3.2.1.93
   H2O + Alpha,alpha'-Trehalose 6-phosphate → D-Glucose 6-phosphate + D-Glucose  (cytosol)
   Genes: WP_083479315.1

27. Fructose-1-phosphate kinase, EC 2.7.1.56
   ATP + D-Fructose 1-phosphate → ADP + D-Fructose 1,6-bisphosphate + H+  (cytosol)
   Genes: WP_057893598.1 or WP_057894284.1

28. A-galactosidase (melibiose), EC 3.2.1.22
   H2O + Melibiose → D-Galactose + D-Glucose  (cytosol)
   Genes: WP_057894451.1 or WP_057894606.1 or WP_057895167.1

29. Galactokinase, EC 2.7.1.6
   ATP + D-Galactose ⇌ ADP + Alpha-D-Galactose 1-phosphate + H+  (cytosol)
   Genes: WP_057893751.1

30. UDPglucose--hexose-1-phosphate uridylyltransferase, EC 2.7.7.12
   Alpha-D-Galactose 1-phosphate + UDPglucose ⇌ D-Glucose 1-phosphate + UDPgalactose  (cytosol)

31. UDPglucose 4-epimerase, EC 5.1.3.2
   UDPglucose ⇌ UDPgalactose  (cytosol)
   Genes: WP_057893752.1

32. Galactitol-1-phosphate dehydrogenase, EC 1.1.1.251, 1.1.1.
   Galactitol 1-phosphate + NAD+ ⇌ H+ + NADH + D-Tagatose 6-phosphate  (cytosol)
   Genes: WP_057894539.1

33. Phosphofructokinase, EC 2.7.1.56
   ATP + D-Tagatose 6-phosphate → ADP + H+ + D-Tagatose 1,6-biphosphate  (cytosol)
   Genes: WP_057893612.1 or WP_057894709.1

34. Hydroxypyruvate reductase (NADH), EC 1.1.1.81
   H+ + Hydroxypyruvate + NADH → (R)-Glycerate + NAD+  (cytosol)
   Genes: WP_057894835.1

35. Ketoinositol reductase
   Myo-Inositol + NADP+ ⇌ H+ + NADPH + 2-Inosose  (cytosol)
   Genes: WP_057894092.1

36. Lactaldehyde dehydrogenase, EC 1.2.1.22
   H2O + L-Lactaldehyde + NAD+ → 2 H+ + L-Lactate + NADH  (cytosol)

37. Maltodextrin glucosidase (maltoheptaose), EC 3.2.1.20
   H2O + Maltoheptaose → D-Glucose + Maltohexaose  (cytosol)
   Genes: WP_057894451.1 or WP_057895167.1 or WP_083479315.1

38. Maltodextrin glucosidase (maltohexaose), EC 3.2.1.20
   H2O + Maltohexaose → D-Glucose + Maltopentaose  (cytosol)
   Genes: WP_057894451.1 or WP_057895167.1 or WP_083479315.1

39. Maltodextrin glucosidase (maltopentaose), EC 3.2.1.74
   H2O + Maltopentaose → D-Glucose + Maltotetraose  (cytosol)
   Genes: WP_057894451.1 or WP_057895167.1 or WP_083479315.1

40. Maltodextrin glucosidase (maltotetraose)
   H2O + Maltotetraose → D-Glucose + Maltotriose  (cytosol)
   Genes: WP_057894451.1 or WP_057895167.1 or WP_083479315.1

41. Maltodextrin glucosidase (maltotriose), EC 3.2.1.20
   H2O + Maltotriose → D-Glucose + Maltose  (cytosol)
   Genes: WP_057894451.1 or WP_057895167.1 or WP_083479315.1

42. 2-Oxobutanoate formate lyase, EC 2.3.1.54
   2-Oxobutanoate + CoA → Formate + Propanoyl-CoA  (cytosol)
   Genes: WP_057893656.1 or (WP_057893656.1 and WP_057893657.1)

43. Phosphate acetyltransferase, EC 2.3.1.8
   Phosphate + Propanoyl-CoA → CoA + Propanoyl phosphate  (cytosol)
   Genes: WP_057893430.1

44. Propionate kinase, EC 2.7.2.15
   ADP + Propanoyl phosphate ⇌ ATP + Propionate (n-C3:0)  (cytosol)
   Genes: WP_057894148.1

45. Acetate-CoA ligase (ADP-forming), EC 6.2.1.13
   ATP + CoA + Propionate (n-C3:0) → ADP + Phosphate + Propanoyl-CoA  (cytosol)

46. Phosphomannomutase, EC 5.4.2.8
   D-Mannose 1-phosphate ⇌ D-Mannose 6-phosphate  (cytosol)
   Genes: WP_057893395.1

47. Phosphopentomutase, EC 5.4.2, 5.4.2.2, 5.4.2.7
   Alpha-D-Ribose 1-phosphate ⇌ Alpha-D-Ribose 5-phosphate  (cytosol)
   Genes: WP_057895115.1

48. Ribose 5-phosphate phosphatase
   H2O + Alpha-D-Ribose 5-phosphate → Phosphate + D-Ribose  (cytosol)
   Genes: WP_057895084.1

49. Ribokinase, EC 2.7.1.15
   ATP + D-Ribose → ADP + H+ + Alpha-D-Ribose 5-phosphate  (cytosol)
   Genes: WP_057894957.1

50. Sucrose hydrolyzing enzyme, EC 3.2.1.48
   H2O + Sucrose → D-Fructose + D-Glucose  (cytosol)
   Genes: WP_057894630.1 or WP_083479315.1

51. Glycerol-3-phosphatase, EC 3.1.3.21
   Glycerol 3-phosphate + H2O → Glycerol + Phosphate  (cytosol)
   Genes: WP_057895084.1

52. Glycerol kinase, EC 2.7.1.30
   ATP + Glycerol → ADP + Glycerol 3-phosphate + H+  (cytosol)
   Genes: WP_057894555.1

Subsystem: Alternate Carbon Metabolism